# Phytohormone action > abscisic acid > perception and signalling > signal transducer (KEG)

Organism: Actinidia chinensis
Source: MapMan bin assignment (PLAZA 5.0)

Genes assigned to this bin (4):
Actinidia06226, Actinidia06972, Actinidia10150, Actinidia24461

Identifier: 11.1.2.4
Parent bin: Phytohormone action > abscisic acid > perception and signalling
